Adenosylcobalamin biosynthesis in Alkaliphilus oremlandii OhILAs

Class: Cofactor biosynthesis. Proteins placed by automatic annotation (unreviewed entries).

Sub-pathway: sirohydrochlorin from precorrin-2
Step 1 of 1: precorrin-2 dehydrogenase (EC 1.3.1.76). Genes: Clos_1326 (A8MGE3)
  precorrin-2 + NAD(+) = sirohydrochlorin + NADH + 2 H(+) [RHEA:15613]

Sub-pathway: cob(II)yrinate a,c-diamide from sirohydrochlorin (anaerobic route)
Step 10 of 10: cobyrinate a,c-diamide synthase (glutamine-hydrolyzing) (EC 6.3.5.11). Genes: cbiA (Clos_0862, A8MET2)
  cob(II)yrinate + 2 L-glutamine + 2 ATP + 2 H2O = cob(II)yrinate a,c diamide + 2 L-glutamate + 2 ADP + 2 phosphate + 2 H(+) [RHEA:26289]

Sub-pathway: adenosylcobalamin from cob(II)yrinate a,c-diamide
Step 2 of 7: corrinoid adenosyltransferase (EC 2.5.1.17). Genes: Clos_0793 (A8MEL5), Clos_1352 (A8MH10)
  2 cob(II)alamin + reduced [electron-transfer flavoprotein] + 2 ATP = 2 adenosylcob(III)alamin + 2 triphosphate + oxidized [electron-transfer flavoprotein] + 3 H(+) [RHEA:28671]
  2 cob(II)yrinate a,c diamide + reduced [electron-transfer flavoprotein] + 2 ATP = 2 adenosylcob(III)yrinate a,c-diamide + 2 triphosphate + oxidized [electron-transfer flavoprotein] + 3 H(+) [RHEA:11528]
Step 5 of 7: adenosylcobinamide-phosphate guanylyltransferase (EC 2.7.7.62); adenosylcobinamide kinase (EC 2.7.1.156). Genes: Clos_2210 (A8MIW3)
  adenosylcob(III)inamide phosphate + GTP + H(+) = adenosylcob(III)inamide-GDP + diphosphate [RHEA:22712]
  adenosylcob(III)inamide + ATP = adenosylcob(III)inamide phosphate + ADP + H(+) [RHEA:15769]
  adenosylcob(III)inamide + GTP = adenosylcob(III)inamide phosphate + GDP + H(+) [RHEA:15765]

Not placed at a step:
Member: threonine-phosphate decarboxylase (EC 4.1.1.81). Genes: Clos_2211 (A8MIW4)
  O-phospho-L-threonine + H(+) = (R)-1-aminopropan-2-yl phosphate + CO2 [RHEA:11492]
Other members. Genes: cbiM (Clos_1011, A8MG20), cbiN (Clos_1012, A8MG21), Clos_1015 (A8MG24), Clos_1017 (A8MG26), Clos_1018 (A8MG27), Clos_1019 (A8MG28), Clos_1021 (A8MG30), Clos_1022 (A8MG31), cobD (Clos_2212, A8MIW5)
